Lelliottia_amnigena_S32_bc32_testmultiplegenomes (TheMEMOLab/SalmonMicrobialGenomeAtlas_SMGA): Exchange/demand reaction
Organism: Lelliottia amnigena
169 reactions.
The model file names no subsystems; reactions are grouped by the subsystem or pathway that their identifiers have in BiGG, VMH, KEGG or MetaCyc, so a group may be only a fragment of its pathway.

- ATP + H2O → H+ + ADP + Phosphate in the cytosol. DM_atp_c_, no gene assigned.
Boundary reactions, cytosol, both ways: 4,5-dihydroxy-2,3-pentanedione; Biomass: total.
Boundary reactions, extracellular space, both ways: 2-Dehydro-3-deoxy-D-gluconate; 4-Hydroxybenzoate; Acetate; N-Acetyl-D-glucosamine; Adenine; Adenosine; Adenosylcobalamin; D-Alanine; L-Alanine; D-Alanyl-D-alanine; alaasp; alagln; alaglu; L-alanylglycine; L alaninylhistidine; L alaninylleucine; L alaninylthreonine; S-Adenosyl-L-methionine; L-Arabinose; Arbutin; L-Arginine; L-Asparagine; Arsenite; L-Aspartate; Biotin; Butanesulfonate; Calcium; Cob(I)alamin; Cadmium; Cellobiose; Cys Gly; N,N'-diacetylchitobiose; Citrate; Chloride; CO2; Co2+; Copper; L-Cysteine; Cytidine; Deoxyadenosine; Deoxycytidine; Deoxyguanosine; Deoxyinosine; Deoxyuridine; Ethanesulfonate; Fe2+; Iron (Fe3+); Ferrichrome; Folate; Formate; D-Fructose; L-Fucose 1-phosphate; Fumarate; D-Glucose 6-phosphate; D-Galactose; D-Galactonate; Galactitol; D-Galacturonate; D-Glucosamine; D-Glucose; D-Gluconate; D-Glucarate; D-Glucuronate; L-Glutamine; L-Glutamate; Glycine; glyasn; glyasp; Glycine betaine; Glycerol; Glycerol 3-phosphate; glycys; L glycinylglutamine; L glycinylglutamate; Glycylleucine; L Glycinylmethionine; Glycylphenylalanine; Glycylproline; glytyr; Guanosine; Reduced glutathione; H+; Hydrogen; H2O; Hexadecanoate (n-C16:0); Hexanesulfonate; Mercury charged 2; L-Histidine; Hypoxanthine; L-Isoleucine; Inosine; Isethionic acid; Potassium; L-Lactate; Lactose; L-Leucine; L-Lysine; D-Malate; L-Malate; Maltose; Maltohexaose; Maltotriose; D-Mannose; D-Mannose 6-phosphate; Methanol; D-Methionine; L-Methionine; metala; L-methionine-R-sulfoxide; L-Methionine Sulfoxide; Magnesium; Manganese; D-Mannitol; Methanesulfonate; Sodium; Nicotinate; Ammonium; Nickel; NMN; Nitrite; Nitrate; O2; Octadecanoate (n-C18:0); Ornithine; Pb; L-Phenylalanine; Protoheme; Phosphate; pnto_R; Diphosphate; Phenylpropanoate; ppn; L-Proline; Putrescine; Pyridoxal; Pyruvate; Ubiquinone-8; D-Ribose; Riboflavin; L-Rhamnose; Salicin; D-Sorbitol; D-Serine; L-Serine; Shikimate; Sulfate; Spermidine; Succinate; Sucrose; Sulfoacetate.
Boundary reactions, extracellular space, both ways: Thiamin; L-Threonine; Thymine; Thymidine; Trehalose; L-Tryptophan; Thiosulfate; Tetradecanoate (n-C14:0); L-Tyrosine; Uracil; Urea; Uridine; L-Valine; Xanthine; D-Xylose; Zinc.